Organism: Populus trichocarpa
Source: MapMan bin assignment (PLAZA 5.0)

Genes assigned to this bin (1):
- LOC7463421 (protein BREAST CANCER SUSCEPTIBILITY 2 homolog B)

MapMan bin: Cell cycle organisation > mitosis and meiosis > meiotic recombination > DNA strand exchange > DMC1-recruitment protein (BRCA2)
Identifier: 13.3.5.4.2
Parent bin: Cell cycle organisation > mitosis and meiosis > meiotic recombination > DNA strand exchange
